# ABC transporters - Leclercia adecarboxylata
KEGG pathway lax02010
Organism: Leclercia adecarboxylata (Prokaryotes > Bacteria > Enterobacteria > Leclercia)
Genes are placed on KEGG's reference pathway by orthology. The organism may not use every step.
Class: Environmental Information Processing > Membrane transport

Interactions and regulation (reference wiring, genes placed by orthology)
* Sulfate/Thiosulfate is linked to the complex of APT61_06320 [cysA] + cysW + APT61_06310 [cysU] + APT61_06305 [cysP] (relation type not given).
* Orthophosphate is linked to the complex of APT61_22160 [pstB] + pstA + pstC + APT61_22175 [pstS] (relation type not given).
* Nitrate/Nitrite/Cyanate is linked to the complex of APT61_09260 [nrtC] + APT61_09255 [nrtB] + APT61_09250 [nrtA] (relation type not given).
* L-Lysine/L-Arginine/L-Ornithine is linked to the complex of APT61_04270 [argT]/APT61_06725 [argT]/APT61_10545 [argT] + APT61_06735 [hisQ] + APT61_06740 [hisM] + APT61_06745 [hisP] (relation type not given).
* L-Glutamine is linked to the complex of glnQ + glnP + glnH (relation type not given).
* Orthophosphoric monoester is linked to the complex of APT61_20645 [phnC] + APT61_20655 [phnE] + APT61_20650 [phnD] (relation type not given).
* L-Histidine is linked to the complex of APT61_06745 [hisP] + APT61_06735 [hisQ] + APT61_06740 [hisM] + APT61_06730 [hisJ] (relation type not given).
* Capsular polysaccharide is linked to the complex of APT61_19385 [kpsM] + APT61_19390 [kpsT] + APT61_19395 [kpsE] (relation type not given).
* Taurine is linked to the complex of tauB + APT61_17655 [tauC] + tauA (relation type not given).
* Alkanesulfonate is linked to the complex of ssuB + ssuC + APT61_14835 [ssuA] (relation type not given).
* L-Arginine is linked to the complex of APT61_15265 [artP] + APT61_15275 [artQ] + artM + APT61_15270 [artI] + APT61_15285 [artJ] (relation type not given).
* L-Glutamate/L-Aspartate is linked to the complex of artP + APT61_16360 [gltJ] + APT61_16365 [gltK] + APT61_16355 [gltI] (relation type not given).
* Spermidine/Putrescine is linked to the complex of potA + potB + potC + potD (relation type not given).
* Thiamine is linked to the complex of thiQ + thiP + tbpA (relation type not given).
* Fe3+ is linked to the complex of fbpC/APT61_10960 [afuC]/APT61_14630 [afuC] + APT61_10970 [afuB]/APT61_14625 [afuB]/APT61_17690 [afuB] + APT61_10965 [afuA]/APT61_14635 [afuA]/APT61_17685 [afuA] (relation type not given).
* Molybdate is linked to the complex of APT61_15930 [modF] + modC + modB + modA (relation type not given).
* L-Cystine is linked to the complex of APT61_08190 [tcyC] + APT61_08185 [tcyB] + APT61_08175 [tcyA] (relation type not given).
* L-Amino acid is linked to the complex of APT61_02295 [aapP] + APT61_02300 [aapM] + APT61_02305 [aapQ] + APT61_02310 [aapJ] (relation type not given).
* Lipoprotein is linked to the complex of lolD + APT61_13860 [lolC_E_F]/APT61_13870 [lolC_E_F] (relation type not given).
* Putrescine is linked to the complex of APT61_15310 [potI] + potG + APT61_15325 [potF] + APT61_15315 [potH] (relation type not given).
* Lipopolysaccharide is linked to the complex of APT61_02645 [lptB] + APT61_02600 [lptG] + APT61_02595 [lptF] (relation type not given).
* Maltose/Maltodextrin is linked to the complex of APT61_20980 [malK]/APT61_09735 [msmX] + malG + malF + malE (relation type not given).
* Betaine/Choline/L-Proline is linked to the complex of APT61_04950 [proV] + APT61_04945 [proW] + proX (relation type not given).
* Betaine/Choline/L-Proline is linked to the complex of APT61_07380 [opuA]/APT61_12010 [opuA] + APT61_07375 [opuBD] group (APT61_07375 [opuBD], APT61_07385 [opuBD], APT61_11995 [opuBD], APT61_12005 [opuBD]) + APT61_07370 [opuC]/APT61_12000 [opuC] (relation type not given).
* Galactose oligosaccharide/Cyclomaltodextrin/Maltodextrin is linked to APT61_20980 [malK]/APT61_09735 [msmX] (relation type not given).
* L-Valine/L-Leucine/L-Isoleucine is linked to the complex of livF/APT61_08280 [livF]/APT61_11040 [livF] + livG/APT61_08285 [livG]/APT61_11045 [livG] + livM/APT61_08290 [livM]/APT61_11050 [livM] + APT61_01530 [livH]/APT61_08295 [livH]/APT61_11055 [livH] + APT61_01505 [livK] group (APT61_01505 [livK], APT61_01525 [livK], APT61_08300 [livK], APT61_11035 [livK]) (relation type not given).
* Melibiose/Raffinose/Isomaltotriose is linked to APT61_09735 [msmX] (relation type not given).
* Mannitol/D-Sorbitol is linked to APT61_20980 [malK]/APT61_09735 [msmX] (relation type not given).
* D-Methionine is linked to the complex of metN/APT61_12865 [metN] + APT61_12860 [metI]/APT61_18115 [metI] + metQ/APT61_12855 [metQ]/APT61_21855 [metQ] (relation type not given).
* Urea is linked to the complex of APT61_11615 [urtE]/APT61_15835 [urtE] + APT61_11620 [urtD] + APT61_11625 [urtC] + APT61_11630 [urtB] + APT61_11635 [urtA] (relation type not given).
* Sucrose/Maltose/alpha,alpha-Trehalose is linked to APT61_09735 [msmX] (relation type not given).
* Pectate/D-Galacturonate is linked to the complex of APT61_04325 [togA] + APT61_04330 [togN] + APT61_04335 [togM] + APT61_04320 [togB]/APT61_20805 [togB] (relation type not given).
* Oligopeptide is linked to the complex of APT61_09420 [oppF] + oppD + APT61_09410 [oppC] + oppB + APT61_09400 [oppA]/APT61_09780 [oppA]/APT61_14700 [oppA] (relation type not given).
* Dipeptide/Heme/5-Aminolevulinate is linked to the complex of dppF + dppD + APT61_21270 [dppC] + APT61_21275 [dppB] + APT61_10600 [dppA]/APT61_10730 [dppA]/APT61_21280 [dppA] (relation type not given).
* alpha,alpha-Trehalose/Maltose is linked to APT61_20980 [malK] (relation type not given).
* Glutathione is linked to the complex of APT61_15550 [gsiA] + APT61_15535 [gsiD] + APT61_15540 [gsiC] + APT61_15545 [gsiB] (relation type not given).
* Cellobiose is linked to APT61_09735 [msmX] (relation type not given).
* alpha-1,5-L-Arabinobiose/alpha-1,5-L-Arabinotriose/alpha-1,5-L-Arabinotetraose is linked to APT61_09735 [msmX] (relation type not given).
* Chitobiose is linked to APT61_09735 [msmX] (relation type not given).
* Phospholipid is linked to the complex of APT61_02675 [mlaF] + APT61_02680 [mlaE] + APT61_02690 [mlaC] + APT61_02685 [mlaD] + APT61_02695 [mlaB] (relation type not given).
* Vitamin B12 is linked to the complex of APT61_12995 [btuD] + APT61_13005 [btuC] + APT61_18305 [btuF] (relation type not given).
* Coelichelin/Fe-enterobactin is linked to the complex of APT61_16635 [fepB] + APT61_16645 [fepD] + APT61_16655 [fepC] + APT61_16650 [fepG] (relation type not given).
* Fe(III)hydroxamate is linked to the complex of APT61_18335 [fhuD] + APT61_18330 [fhuB] + APT61_18340 [fhuC] (relation type not given).
* D-Glucose/D-Mannose is linked to APT61_09735 [msmX] (relation type not given).
* Zinc cation is linked to the complex of znuC + znuB + znuA (relation type not given).
* L-Arabinose is linked to the complex of araG + araH + APT61_08365 [araF] (relation type not given).
* Methyl beta-D-galactoside is linked to the complex of APT61_07265 [mglA] + mglC + APT61_07260 [mglB] (relation type not given).
* D-Xylose is linked to the complex of APT61_21415 [xylG] + APT61_21420 [xylH] + xylF (relation type not given).
* AI-2/D-Ribose/D-Xylose is linked to the complex of APT61_00060 [rbsA]/APT61_20725 [rbsA] + rbsC/APT61_20730 [rbsC] + APT61_00070 [rbsB]/APT61_20735 [rbsB] (relation type not given).
* D-Galactofuranose is linked to the complex of APT61_20065 [ytfQ] + APT61_20060 [ytfR] + APT61_20050 [ytfT]/APT61_20055 [ytfT] (relation type not given).
* D-Rhamnose is linked to the complex of APT61_00415 [rhaT] + APT61_00405 [rhaQ] + APT61_00410 [rhaP] + APT61_00420 [rhaS] (relation type not given).
* Erythritol is linked to the complex of APT61_16695 [eryE] + APT61_16700 [eryF] + APT61_16685 [eryG] (relation type not given).
* AI-2 is linked to the complex of APT61_03115 [lsrA] + APT61_03125 [lsrD] + APT61_03120 [lsrC] + APT61_03130 [lsrB] (relation type not given).
* sn-Glycerol 3-phosphate is linked to the complex of ugpC + APT61_01560 [ugpE] + APT61_01555 [ugpA] + APT61_01550 [ugpB] (relation type not given).

Genes
* APT61_06305: thiosulfate transporter subunit [K02048]
* APT61_00485: sulfate transporter subunit [K23163]
* APT61_06310: sulfate/thiosulfate transporter subunit [K02046]
* cysW (APT61_06315): sulfate/thiosulfate transporter permease subunit [K02047]
* APT61_06320: sulfate/thiosulfate transporter subunit [K02045; EC 7.3.2.3]
* APT61_09250: nitrate/bicarbonate ABC transporter substrate-binding protein [K15576]
* APT61_09255: nitrate ABC transporter permease [K15577]
* APT61_09260: nitrate ABC transporter ATP-binding protein [K15578; EC 7.3.2.4]
* tauA (APT61_17665): taurine ABC transporter substrate-binding protein [K15551]
* APT61_17655: taurine transporter subunit [K15552]
* tauB (APT61_17660): taurine transporter ATP-binding subunit [K10831; EC 7.6.2.7]
* APT61_14835: alkanesulfonate transporter substrate-binding subunit [K15553]
* ssuC (APT61_14845): alkanesulfonate transporter permease subunit [K15554]
* ssuB (APT61_14850): aliphatic sulfonate ABC transporter ATP-binding protein [K15555; EC 7.6.2.14]
* modA (APT61_15920): molybdate transporter [K02020]
* modB (APT61_15915): molybdate ABC transporter permease [K02018]
* modC (APT61_15910): molybdate transporter ATP-binding protein [K02017; EC 7.3.2.5]
* APT61_15930: molybdate ABC transporter ATP-binding protein ModF [K05776]
* APT61_10965: ABC transporter substrate-binding protein [K02012]
* APT61_14635: ABC transporter substrate-binding protein [K02012]
* APT61_17685: hypothetical protein [K02012]
* APT61_10970: ABC transporter permease [K02011]
* APT61_14625: ABC transporter permease [K02011]
* APT61_17690: iron ABC transporter permease [K02011]
* APT61_10960: ABC transporter substrate-binding protein [K02010; EC 7.2.2.7]
* APT61_14630: ABC transporter ATP-binding protein [K02010; EC 7.2.2.7]
* fbpC (APT61_17695): ferric transporter ATP-binding subunit [K02010; EC 7.2.2.7]
* tbpA (APT61_18810): thiamine ABC transporter substrate-binding protein [K02064]
* thiP (APT61_18815): thiamine ABC transporter permease [K02063]
* thiQ (APT61_18820): thiamine ABC transporter ATP-binding protein [K02062; EC 7.6.2.15]
* potD (APT61_13845): spermidine/putrescine ABC transporter substrate-binding protein [K11069]
* potC (APT61_13840): spermidine/putrescine ABC transporter permease [K11070]
* potB (APT61_13835): spermidine/putrescine ABC transporter permease [K11071]
* potA (APT61_13830): Fe3+/spermidine/putrescine ABC transporter ATP-binding protein [K11072; EC 7.6.2.11]
* APT61_15325: spermidine/putrescine ABC transporter substrate-binding protein [K11073]
* APT61_15310: spermidine/putrescine ABC transporter permease [K11074]
* APT61_15315: spermidine/putrescine ABC transporter permease [K11075]
* potG (APT61_15320): putrescine transporter ATP-binding subunit [K11076; EC 7.6.2.16]
* proX (APT61_04940): glycine/betaine ABC transporter substrate-binding protein [K02002]
* APT61_04945: glycine/betaine ABC transporter permease [K02001]
* APT61_04950: glycine betaine/L-proline ABC transporter ATP-binding protein [K02000; EC 7.6.2.9]
* APT61_07370: osmoprotectant uptake system substrate-binding protein [K05845]
* APT61_12000: glycine/betaine ABC transporter substrate-binding protein [K05845]
* APT61_07375: osmoprotectant uptake system permease [K05846]
* APT61_07385: osmoprotectant uptake system permease [K05846]
* APT61_11995: glycine/betaine ABC transporter permease [K05846]
* APT61_12005: choline ABC transporter permease [K05846]
* APT61_07380: ATP-binding protein [K05847; EC 7.6.2.9]
* APT61_12010: glycine/betaine ABC transporter ATP-binding protein [K05847; EC 7.6.2.9]
* malE (APT61_20985): maltose ABC transporter substrate-binding protein MalE [K10108]
* malF (APT61_20990): maltose transporter [K10109]
* malG (APT61_20995): maltose transporter permease [K10110]
* APT61_20980: maltose/maltodextrin transporter ATP-binding protein [K10111; EC 7.5.2.-]
* APT61_09735: sugar ABC transporter ATP-binding protein [K10112; EC 7.5.2.-]
* APT61_04320: sugar ABC transporter substrate-binding protein [K10192]
* APT61_20805: sugar ABC transporter substrate-binding protein [K10192]
* APT61_04335: sugar ABC transporter permease [K10193]
* APT61_04330: sugar ABC transporter permease [K10194]
* APT61_04325: sugar ABC transporter ATP-binding protein [K10195]
* APT61_02690: ABC transporter substrate-binding protein [K07323]
* APT61_02685: outer membrane lipid asymmetry maintenance protein MlaD [K02067]
* APT61_02680: ABC transporter permease [K02066]
* APT61_02695: phospholipid ABC transporter substrate-binding protein [K07122]
* APT61_02675: ABC transporter ATP-binding protein [K02065]
* APT61_00070: D-ribose ABC transporter substrate-binding protein [K10439]
* APT61_20735: transcriptional regulator [K10439]
* rbsC (APT61_00065): ribose ABC transporter permease [K10440]
* APT61_20730: ribose ABC transporter permease [K10440]
* APT61_00060: sugar ABC transporter ATP-binding protein [K10441; EC 7.5.2.7]
* APT61_20725: D-ribose transporter ATP-binding protein [K10441; EC 7.5.2.7]
* APT61_00055: D-ribose pyranase [K06726; EC 5.4.99.62]
* APT61_08365: sugar ABC transporter substrate-binding protein [K10537]
* araH (APT61_08375): L-arabinose transporter permease [K10538]
* araG (APT61_08370): L-arabinose transporter ATP-binding protein [K10539; EC 7.5.2.12]
* APT61_20065: sugar ABC transporter substrate-binding protein [K23508]
* APT61_20050: sugar ABC transporter permease [K23509]
* APT61_20055: sugar ABC transporter permease [K23509]
* APT61_20060: sugar ABC transporter ATP-binding protein [K10820; EC 7.5.2.9]
* APT61_07260: sugar ABC transporter substrate-binding protein [K10540]
* mglC (APT61_07270): beta-methylgalactoside transporter permease [K10541]
* APT61_07265: sugar ABC transporter ATP-binding protein [K10542; EC 7.5.2.11]
* xylF (APT61_21410): D-xylose transporter subunit XylF [K10543]
* APT61_21420: sugar ABC transporter permease [K10544]
* APT61_21415: D-xylose ABC transporter ATP-binding protein [K10545; EC 7.5.2.10]
* APT61_00420: ABC transporter substrate-binding protein [K10559]
* APT61_00410: branched-chain amino acid ABC transporter permease [K10560]
* APT61_00405: branched-chain amino acid ABC transporter permease [K10561]
* APT61_00415: D-ribose transporter ATP-binding protein [K10562; EC 7.5.2.-]
* APT61_16685: D-ribose ABC transporter substrate-binding protein [K17202]
* APT61_16700: sugar ABC transporter permease [K17203]
* APT61_16695: sugar ABC transporter ATP-binding protein [K17204]
* APT61_01550: glycerol-3-phosphate ABC transporter substrate-binding protein [K05813]
* APT61_01555: glycerol-3-phosphate transporter permease [K05814]
* APT61_01560: glycerol-3-phosphate transporter [K05815]
* ugpC (APT61_01565): glycerol-3-phosphate transporter ATP-binding subunit [K05816; EC 7.6.2.10]
* APT61_22175: phosphate ABC transporter substrate-binding protein [K02040]
* pstC (APT61_22170): phosphate transporter permease subunit PstC [K02037]
* pstA (APT61_22165): phosphate transporter permease subunit PtsA [K02038]
* APT61_22160: phosphate ABC transporter ATP-binding protein [K02036; EC 7.3.2.1]
* APT61_20650: phosphonate ABC transporter substrate-binding protein [K02044]
* APT61_20655: phosphonate ABC transporter permease [K02042]
* APT61_20645: phosphonate ABC transporter ATP-binding protein [K02041; EC 7.3.2.2]
* APT61_04270: ABC transporter substrate-binding protein [K10013]
* APT61_06725: histidine ABC transporter substrate-binding protein HisJ [K10013]
* APT61_10545: ABC transporter substrate-binding protein [K10013]
* APT61_06740: amino acid ABC transporter permease [K10015]
* APT61_06735: amino acid ABC transporter permease [K10016]
* APT61_06745: amino acid transporter [K10017; EC 7.4.2.1]
* APT61_06730: histidine ABC transporter substrate-binding protein HisJ [K10014]
* glnH (APT61_15660): glutamine ABC transporter substrate-bindnig protein [K10036]
* glnP (APT61_15665): glutamine ABC transporter permease [K10037]
* glnQ (APT61_15670): glutamine ABC transporter ATP-binding protein [K10038; EC 7.4.2.1]
* APT61_15285: arginine ABC transporter substrate-binding protein [K09996]
* APT61_15270: arginine ABC transporter substrate-binding protein [K09997]
* artM (APT61_15280): arginine transporter permease subunit ArtM [K09998]
* APT61_15275: arginine transporter permease subunit ArtQ [K09999]
* APT61_15265: arginine ABC transporter ATP-binding protein [K10000; EC 7.4.2.1]
* APT61_16355: amino acid transporter [K10001]
* APT61_16365: amino acid ABC transporter permease [K10002]
* APT61_16360: amino acid ABC transporter permease [K10003]
* artP (APT61_16370): arginine transporter ATP-binding subunit [K10004; EC 7.4.2.1]
* APT61_02310: amino acid ABC transporter substrate-binding protein [K09969]
* APT61_02305: amino acid ABC transporter permease [K09970]
* APT61_02300: amino acid ABC transporter permease [K09971]
* APT61_02295: ABC transporter ATP-binding protein [K09972; EC 7.4.2.1]
* APT61_08175: cystine transporter subunit [K02424]
* APT61_08185: amino acid ABC transporter permease [K10009]
* APT61_08190: ectoine/hydroxyectoine ABC transporter ATP-binding protein EhuA [K10010; EC 7.4.2.1]
* APT61_01505: leucine ABC transporter subunit substrate-binding protein LivK [K01999]
* APT61_01525: leucine ABC transporter subunit substrate-binding protein LivK [K01999]
* APT61_08300: branched chain amino acid ABC transporter substrate-binding protein [K01999]
* APT61_11035: branched chain amino acid ABC transporter substrate-binding protein [K01999]
* APT61_01530: branched-chain amino acid transporter permease subunit LivH [K01997]
* APT61_08295: branched-chain amino acid transporter permease subunit LivH [K01997]
* APT61_11055: ABC transporter permease [K01997]
* livM (APT61_01535): branched-chain amino acid ABC transporter permease [K01998]
* APT61_08290: branched-chain amino acid ABC transporter permease [K01998]
* APT61_11050: ABC transporter ATP-binding protein [K01998]
* livG (APT61_01540): ABC transporter ATP-binding protein [K01995]
* APT61_08285: ABC transporter ATP-binding protein [K01995]
* APT61_11045: ABC transporter ATP-binding protein [K01995]
* livF (APT61_01545): ABC transporter ATP-binding protein [K01996]
* APT61_08280: ABC transporter ATP-binding protein [K01996]
* APT61_11040: ABC transporter ATP-binding protein [K01996]
* APT61_12855: methionine ABC transporter substrate-binding protein [K02073]
* metQ (APT61_18120): DL-methionine transporter substrate-binding subunit [K02073]
* APT61_21855: hypothetical protein [K02073]
* APT61_12860: methionine import system permease MetP [K02072]
* APT61_18115: DL-methionine transporter permease subunit [K02072]
* APT61_12865: methionine ABC transporter ATP-binding protein [K02071]
* metN (APT61_18110): DL-methionine transporter ATP-binding subunit [K02071]
* APT61_11635: branched-chain amino acid ABC transporter substrate-binding protein [K11959]
* APT61_11630: urea ABC transporter permease [K11960]
* APT61_11625: urea ABC transporter permease subunit UrtC [K11961]
* APT61_11620: urea ABC transporter ATP-binding protein UrtD [K11962]
* APT61_11615: urea ABC transporter ATP-binding subunit UrtE [K11963]
* APT61_15835: ABC transporter ATP-binding protein [K11963]
* APT61_09400: peptide ABC transporter substrate-binding protein [K15580]
* APT61_09780: peptide ABC transporter substrate-binding protein [K15580]
* APT61_14700: peptide ABC transporter substrate-binding protein [K15580]
* oppB (APT61_09405): oligopeptide transporter permease [K15581]
* APT61_09410: peptide ABC transporter permease [K15582]
* oppD (APT61_09415): oligopeptide transporter ATP-binding component [K15583]
* APT61_09420: peptide ABC transporter ATP-binding protein [K10823]
* APT61_10600: peptide ABC transporter substrate-binding protein [K12368]
* APT61_10730: peptide ABC transporter substrate-binding protein [K12368]
* APT61_21280: peptide ABC transporter substrate-binding protein [K12368]
* APT61_21275: peptide transporter [K12369]
* APT61_21270: peptide transporter [K12370]
* dppD (APT61_21265): peptide ABC transporter ATP-binding protein [K12371]
* dppF (APT61_21260): peptide ABC transporter ATP-binding protein [K12372]
* APT61_09660: peptide ABC transporter substrate-binding protein [K19226]
* APT61_09655: peptide ABC transporter permease [K19227]
* APT61_09650: peptide ABC transporter permease [K19228]
* APT61_09645: peptide ABC transporter ATP-binding protein [K19229]
* APT61_09640: peptide ABC transporter ATP-binding protein [K19230]
* APT61_15545: glutathione ABC transporter substrate-binding protein [K13889]
* APT61_15540: glutathione ABC transporter permease [K13890]
* APT61_15535: glutathione ABC transporter permease [K13891]
* APT61_15550: glutathione ABC transporter ATP-binding protein [K13892]
* APT61_07135: microcin ABC transporter permease [K13894]
* APT61_07130: microcin ABC transporter permease [K13895]
* APT61_07125: microcin ABC transporter ATP-binding protein [K13896]
* APT61_16635: iron-enterobactin ABC transporter substrate-binding protein [K23185]
* APT61_16645: iron-enterobactin transporter [K23186]
* APT61_16650: iron-enterobactin transporter permease [K23187]
* APT61_16655: iron-enterobactin transporter ATP-binding protein [K23188; EC 7.2.2.17, 7.2.2.-]
* APT61_18335: iron-hydroxamate transporter substrate-binding subunit [K23227]
* APT61_18330: iron ABC transporter [K23228]
* APT61_18340: iron-hydroxamate transporter ATP-binding subunit [K10829; EC 7.2.2.16]
* APT61_18305: cobalamin-binding protein [K06858]
* APT61_13005: Vitamin B12 import system permease BtuC [K06073]
* APT61_12995: vitamin B12-transporter ATPase [K06074; EC 7.6.2.8]
* znuA (APT61_08590): zinc ABC transporter substrate-binding protein [K09815]
* znuB (APT61_08580): high-affinity zinc transporter membrane component [K09816]
* znuC (APT61_08585): Mn2+/Zn2+ABC transporter ATP-binding protein [K09817; EC 7.2.2.20]
* APT61_03130: autoinducer 2-binding protein lsrB [K10555]
* APT61_03120: ABC transporter permease [K10556]
* APT61_03125: autoinducer 2 import system permease LsrD [K10557]
* APT61_03115: ABC transporter ATP-binding protein [K10558]
* APT61_19395: sugar transporter [K10107]
* APT61_19385: ABC transporter [K09688]
* APT61_19390: ABC transporter ATP-binding protein [K09689; EC 7.6.2.12]
* APT61_13860: outer membrane-specific lipoprotein transporter subunit LolE [K09808]
* APT61_13870: outer membrane-specific lipoprotein transporter subunit LolC [K09808]
* lolD (APT61_13865): lipoprotein ABC transporter ATP-binding protein [K09810; EC 7.6.2.-]
* APT61_02595: LPS export ABC transporter permease LptF [K07091]
* APT61_02600: LPS export ABC transporter permease LptG [K11720]
* APT61_02645: LPS export ABC transporter ATP-binding protein [K06861; EC 7.5.2.5]
* ftsX (APT61_01495): cell division protein FtsX [K09811]
* APT61_01490: cell division ATP-binding protein FtsE [K09812]
* APT61_14945: lipid A export permease/ATP-binding protein MsbA [K11085; EC 7.5.2.6]
* APT61_17260: multidrug ABC transporter ATP-binding protein [K18889]
* APT61_17255: multidrug ABC transporter ATP-binding protein [K18890]
* APT61_05415: ATP-binding protein [K12541]
* APT61_06555: ABC transporter [K12541]
* APT61_15065: cysteine/glutathione ABC transporter ATP-binding protein/permease CydC [K16012]
* APT61_15060: cysteine/glutathione ABC transporter permease/ATP-binding protein CydD [K16013]
* APT61_15100: macrolide transporter [K05685; EC 7.6.2.-]
* APT61_07040: multidrug transporter membrane component/ATP-binding component [K06159]
